One subsystem of EMBL GEMs Actinosynnema mirum DSM 43827, a genome-scale metabolic model of Actinosynnema mirum DSM 43827: 4 reactions and 4 genes.
The model file names no subsystems; reactions are grouped by the subsystem or pathway that their identifiers have in BiGG, VMH, KEGG or MetaCyc, so a group may be only a fragment of its pathway.

1. D Fructose 1 phosphate D glyceraldehyde 3 phosphate lyase, EC 4.1.2.13
   D-Fructose 1-phosphate ⇌ Dihydroxyacetone phosphate + D-Glyceraldehyde  (cytosol)
   Genes: WP_084798893.1

2. Mannose 1 phosphate guanylyltransferase, EC 2.7.7.13
   GTP + H+ + D-Mannose 1-phosphate → GDP-D-mannose + Diphosphate  (cytosol)
   Genes: WP_015805022.1

3. L-rhamnose transport via proton symport
   H+ [extracellular space] + L-Rhamnose [extracellular space] → H+ [cytosol] + L-Rhamnose [cytosol]

4. D sorbitol dehydrogenase  D fructose producing, EC 1.1.1.15
   NAD+ + D-Sorbitol → D-Fructose + H+ + NADH  (cytosol)
   Genes: WP_015803766.1 or WP_015804012.1

Genes: WP_084798893.1, WP_015805022.1, WP_015803766.1, WP_015804012.1

Subsystem: Fructose and mannose metabolism